Suprofen NSAID Action Pathway (SMP0124582, PW126065)

Organism: Homo sapiens
Category: Drug Action

Summary:
Suprofen is an NSAID used to prevent pupil constriction in ocular surgery Ophthalmic anti-inflammatory medicines are used in the eye to lessen problems that can occur during or after some kinds of eye surgery. Sometimes, the pupil of the eye gets smaller during an operation (pupil constriction), making it more difficult for the surgeon to reach some areas of the eye. Suprofen is used to help prevent this. It targets the prostaglandin G/H synthase-1 (COX-1) and prostaglandin G/H synthase-2 (COX-2) in the cyclooxygenase pathway. The cyclooxygenase pathway begins in the cytosol with phospholipids being converted into arachidonic acid by the action of phospholipase A2. The rest of the pathway occurs on the endoplasmic reticulum membrane, where prostaglandin G/H synthase 1 & 2 converts arachidonic acid into prostaglandin H2. Prostaglandin H2 can either be converted into thromboxane A2 via thromboxane A synthase, prostacyclin/prostaglandin I2 via prostacyclin synthase or prostaglandin E2 via prostaglandin E synthase. COX-2 is an inducible enzyme, and during inflammation, it is responsible for prostaglandin synthesis. Suprofen binds to the cyclooxygenase-1 (COX-1) and cyclooxygenase-2 (COX-2) isoenzymes, preventing the synthesis of prostaglandins and reducing the inflammatory response. Prostaglandins act as messenger molecules in the process of inflammation. The overall result is a reduction in pain and inflammation in the eyes and the prevention of pupil constriction during surgery. Normally trauma to the anterior segment of the eye (especially the iris) increases endogenous prostaglandin synthesis which leads to constriction of the iris sphincter.

Proteins:
Prostaglandin G/H synthase 1 (PTGS1, P23219); Prostaglandin G/H synthase 2 (PTGS2, P35354); Prostaglandin E synthase (PTGES, O14684); Prostacyclin synthase (PTGIS, Q16647); Thromboxane-A synthase (TBXAS1, P24557); Cytosolic phospholipase A2 (PLA2G4A, P47712)

Compounds and other labels in the diagram:
Acceptor; Arachidonic acid; Calcium; Glutathione; Inhibition; Oxygen; Prostaglandin E2; Prostaglandin G2; Prostaglandin H2; Prostaglandin I2; Prostaglandins; Reduced acceptor; Suprofen; Thromboxane A2; Water

Reactions among these elements:
1. Arachidonic acid + 2 Oxygen => Prostaglandin G2; enzyme: Prostaglandin G/H synthase 1 (PTGS1), Prostaglandin G/H synthase 2 (PTGS2)
2. Prostaglandin G2 => Prostaglandin H2 + Water; enzyme: Prostaglandin G/H synthase 1 (PTGS1), Prostaglandin G/H synthase 2 (PTGS2)
3. Prostaglandin H2 => Thromboxane A2; enzyme: Thromboxane-A synthase  (TBXAS1)
4. Prostaglandin H2 => Prostaglandin I2; enzyme: Prostacyclin synthase (PTGIS)
5. Prostaglandin H2 => Prostaglandin E2; enzyme: Prostaglandin E synthase (PTGES)
6. Arachidonic acid => Prostaglandin G2; enzyme: Prostaglandin G/H synthase 1 (PTGS1), Prostaglandin G/H synthase 2 (PTGS2)
7. Arachidonic acid => Prostaglandin H2; enzyme: Prostaglandin G/H synthase 1 (PTGS1), Prostaglandin G/H synthase 2 (PTGS2)

References:
PMID 29126136, PMID 9305847, PMID 10377395, PMID 10760517, PMID 8185632, PMID 11281454, PMID 11780052, PMID 1714723, PMID 1730669, PMID 7925341, PMID 1904318, PMID 1869522